UDP-alpha-D-xylose biosynthesis in Syntrophus gentianae

Class: Nucleotide-sugar biosynthesis. Proteins placed by automatic annotation (unreviewed entries).

Other members. Genes: SAMN04489760_10941 (A0A1H7X5H8)
